A KEGG organism pathway
Organism: Sulfurimonas denitrificans (Prokaryotes > Bacteria > Campylobacterota > Sulfurimonas)
The steps and any description are KEGG's general ones. This genome's genes are matched to them by orthology.

[Reactions]
* 1-Acyl-sn-glycerol 3-phosphate => Phosphatidate. Phosphatidate + CoA <=> 1-Acyl-sn-glycerol 3-phosphate + Acyl-CoA (R02241, EC 2.3.1.51). Catalysed by 1-acyl-sn-glycerol-3-phosphate acyltransferase: Suden_0487, Suden_0310.
* Acyl phosphate + sn-Glycerol 3-phosphate => 1-Acyl-sn-glycerol 3-phosphate. Acyl phosphate + sn-Glycerol 3-phosphate <=> 1-Acyl-sn-glycerol 3-phosphate + Orthophosphate (R12241, EC 2.3.1.275). Catalysed by acyl phosphate:glycerol-3-phosphate acyltransferase: Suden_0666.
* 1,2-Diacyl-sn-glycerol => Phosphatidate. ATP + 1,2-Diacyl-sn-glycerol <=> ADP + Phosphatidate (R02240, EC 2.7.1.107). Catalysed by diacylglycerol kinase (ATP): Suden_0318.
* Acyl-[acyl-carrier protein] => Acyl phosphate. Acyl-[acyl-carrier protein] + Orthophosphate <=> Acyl phosphate + Acyl-carrier protein (R12240, EC 2.3.1.274). Catalysed by phosphate acyltransferase: Suden_1772.

The pathway described above: Glycerolipid metabolism - Sulfurimonas denitrificans
KEGG pathway tdn00561
Class: Metabolism > Lipid metabolism
